# Cell cycle organisation > mitosis and meiosis > meiotic recombination > meiotic crossover > RTR Holliday junction dissolution complex > helicase component RecQ4A

Organism: Sequoiadendron giganteum
Source: MapMan bin assignment (PLAZA 5.0)

Genes assigned to this bin (1):
- SEGI_22596

Identifier: 13.3.5.5.3.1
Parent bin: Cell cycle organisation > mitosis and meiosis > meiotic recombination > meiotic crossover > RTR Holliday junction dissolution complex
